Solute transport > carrier-mediated transport > BART superfamily > BASS family
Hordeum vulgare, MapMan bin assignment (PLAZA 5.0)

Identifier: 24.2.5.1
Parent bin: Solute transport > carrier-mediated transport > BART superfamily
Child terms with annotated genes: Solute transport > carrier-mediated transport > BART superfamily > BASS family > 2-keto acid transporter (BAT) (4); Solute transport > carrier-mediated transport > BART superfamily > BASS family > small solute transporter (BASS) (1)

Solute transport > carrier-mediated transport > BART superfamily > BASS family > 2-keto acid transporter (BAT) (4):
Horvu_MOREX_1H01G551300, Horvu_MOREX_6H01G104100, Horvu_MOREX_5H01G471800, Horvu_MOREX_3H01G341500

Solute transport > carrier-mediated transport > BART superfamily > BASS family > small solute transporter (BASS) (1):
Horvu_MOREX_3H01G195200
